Pathway: Ether lipid metabolism - Alloactinosynnema sp. L-07
KEGG pathway alo00565
Organism: Alloactinosynnema sp. L-07 (Prokaryotes > Bacteria > Actinomycetota > Alloactinosynnema)
The steps and any description are KEGG's general ones. This genome's genes are matched to them by orthology.
Class: Metabolism > Lipid metabolism

[Reactions]
  Acylglycerone phosphate => O-Alkylglycerone phosphate. Acylglycerone phosphate + Long-chain alcohol <=> O-Alkylglycerone phosphate + Long-chain acid anion (R04311, EC 2.5.1.26). Catalysed by alkyldihydroxyacetonephosphate synthase: CRK58812, CRK60603.
